L-valine biosynthesis in Methylobacterium durans

Class: Amino-acid biosynthesis. Proteins placed by automatic annotation (unreviewed entries).

Sub-pathway: L-valine from pyruvate
Step 1 of 4: acetolactate synthase (EC 2.2.1.6). Genes: DK389_30800 (A0A2U8WD36), DK389_30805 (A0A2U8WD45)
  2 pyruvate + H(+) = (2S)-2-acetolactate + CO2 [RHEA:25249]
Step 2 of 4: ketol-acid reductoisomerase (NADP(+)) (EC 1.1.1.86); ketol-acid reductoisomerase [NAD(P)(+)] (EC 1.1.1.383). Genes: ilvC (DK389_30790, A0A2U8WFN9)
  (2R)-2,3-dihydroxy-3-methylbutanoate + NADP(+) = (2S)-2-acetolactate + NADPH + H(+) [RHEA:22068]
  (2R,3R)-2,3-dihydroxy-3-methylpentanoate + NADP(+) = (S)-2-ethyl-2-hydroxy-3-oxobutanoate + NADPH + H(+) [RHEA:13493]
Step 3 of 4: dihydroxy-acid dehydratase (EC 4.2.1.9). Genes: ilvD (DK389_07410, A0A2U8W429), ilvD (DK389_19880, A0A2U8W8H9)
  (2R,3R)-2,3-dihydroxy-3-methylpentanoate = (S)-3-methyl-2-oxopentanoate + H2O [RHEA:27694]
  (2R)-2,3-dihydroxy-3-methylbutanoate = 3-methyl-2-oxobutanoate + H2O [RHEA:24809]
Step 4 of 4: branched-chain-amino-acid transaminase (EC 2.6.1.42). Genes: ilvE (DK389_07295, A0A2U8W2S1)
  L-leucine + 2-oxoglutarate = 4-methyl-2-oxopentanoate + L-glutamate [RHEA:18321]
  L-isoleucine + 2-oxoglutarate = (S)-3-methyl-2-oxopentanoate + L-glutamate [RHEA:24801]
  L-valine + 2-oxoglutarate = 3-methyl-2-oxobutanoate + L-glutamate [RHEA:24813]
